# Pentose phosphate pathway - Sulfurimonas lithotrophica
KEGG pathway sulg00030
Organism: Sulfurimonas lithotrophica (Prokaryotes > Bacteria > Campylobacterota > Sulfurimonas)
Derived from the reference map by orthology, which does not show that the pathway is active here.
Class: Metabolism > Carbohydrate metabolism

The pentose phosphate pathway is a process of glucose turnover that produces NADPH as reducing equivalents and pentoses as essential parts of nucleotides. There are two different phases in the pathway. One is irreversible oxidative phase in which glucose-6P is converted to ribulose-5P by oxidative decarboxylation, and NADPH is generated. The other is reversible non-oxidative phase in which phosphorylated sugars are interconverted to generate xylulose-5P, ribulose-5P, and ribose-5P. Phosphoribosyl pyrophosphate (PRPP) formed from ribose-5P is an activated compound used in the biosynthesis of histidine and purine/pyrimidine nucleotides. This pathway map also shows the Entner-Doudoroff pathway where 6-P-gluconate is dehydrated and then cleaved into pyruvate and glyceraldehyde-3P.

## Pentose phosphate pathway, non-oxidative phase, fructose-6P => ribose-5P (module M00007, complete in this genome)
1. D-Fructose 6-phosphate + D-Glyceraldehyde 3-phosphate <=> D-Erythrose 4-phosphate + D-Xylulose 5-phosphate (R01067, EC 2.2.1.1). Catalysed by transketolase: FJR48_00895, FJR48_00900, tkt (FJR48_01520).
2. D-Erythrose 4-phosphate + D-Fructose 6-phosphate <=> Sedoheptulose 7-phosphate + D-Glyceraldehyde 3-phosphate. Sedoheptulose 7-phosphate + D-Glyceraldehyde 3-phosphate <=> D-Erythrose 4-phosphate + D-Fructose 6-phosphate (R08575, EC 2.2.1.2). Catalysed by transaldolase: FJR48_02710.
3. Sedoheptulose 7-phosphate + D-Glyceraldehyde 3-phosphate <=> D-Ribose 5-phosphate + D-Xylulose 5-phosphate (R01641, EC 2.2.1.1). Catalysed by transketolase: FJR48_00895, FJR48_00900, tkt.
4. D-Xylulose 5-phosphate <=> D-Ribulose 5-phosphate. D-Ribulose 5-phosphate <=> D-Xylulose 5-phosphate (R01529, EC 5.1.3.1). Catalysed by ribulose-phosphate 3-epimerase: rpe (FJR48_08695).
5. D-Ribulose 5-phosphate <=> D-Ribose 5-phosphate. D-Ribose 5-phosphate <=> D-Ribulose 5-phosphate (R01056, EC 5.3.1.6). Catalysed by ribose 5-phosphate isomerase B: rpiB (FJR48_05635).

## Pentose phosphate pathway (Pentose phosphate cycle) (module M00004, partly present)
1. beta-D-Glucose 6-phosphate => D-Glucono-1,5-lactone 6-phosphate. Reaction R02736 or R10907. No gene is listed for this step.
2. D-Glucono-1,5-lactone 6-phosphate => 6-Phospho-D-gluconate. Reaction R02035. No gene is listed for this step.
3. 6-Phospho-D-gluconate => D-Ribulose 5-phosphate. Reaction R01528 or R10221. No gene is listed for this step.
4. D-Ribulose 5-phosphate <=> D-Xylulose 5-phosphate. Reaction R01529 (rpe), as in step 4 of module M00007.
5. From the product of step 3: D-Ribulose 5-phosphate <=> D-Ribose 5-phosphate. Reaction R01056 (rpiB), as in step 5 of module M00007.
6. D-Ribose 5-phosphate + D-Xylulose 5-phosphate <=> Sedoheptulose 7-phosphate + D-Glyceraldehyde 3-phosphate. Reaction R01641 (FJR48_00895, FJR48_00900, tkt), as in step 3 of module M00007.
7. Sedoheptulose 7-phosphate + D-Glyceraldehyde 3-phosphate <=> D-Erythrose 4-phosphate + D-Fructose 6-phosphate. Reaction R08575 (FJR48_02710), as in step 2 of module M00007.
8. D-Erythrose 4-phosphate + D-Xylulose 5-phosphate <=> D-Fructose 6-phosphate + D-Glyceraldehyde 3-phosphate. Reaction R01067 (FJR48_00895, FJR48_00900, tkt), as in step 1 of module M00007.
9. D-Fructose 6-phosphate <=> alpha-D-Glucose 6-phosphate. alpha-D-Glucose 6-phosphate <=> D-Fructose 6-phosphate (R13199, EC 5.3.1.9). Catalysed by glucose-6-phosphate isomerase: FJR48_03700.
10. alpha-D-Glucose 6-phosphate <=> beta-D-Glucose 6-phosphate (R02739, EC 5.3.1.9). Catalysed by glucose-6-phosphate isomerase: FJR48_03700.

## Formaldehyde assimilation, ribulose monophosphate pathway (module M00345, partly present)
1. D-Ribulose 5-phosphate + Formaldehyde <=> D-arabino-Hex-3-ulose 6-phosphate. Reaction R05338. No gene is listed for this step.
2. D-arabino-Hex-3-ulose 6-phosphate <=> D-Fructose 6-phosphate. Reaction R05339. No gene is listed for this step.
3. D-Fructose 6-phosphate => D-Fructose 1,6-bisphosphate. ATP + D-Fructose 6-phosphate <=> ADP + D-Fructose 1,6-bisphosphate (R00756, EC 2.7.1.11). Catalysed by 6-phosphofructokinase 1: FJR48_02265.
4. D-Fructose 1,6-bisphosphate <=> D-Glyceraldehyde 3-phosphate. D-Fructose 1,6-bisphosphate <=> Glycerone phosphate + D-Glyceraldehyde 3-phosphate (R01068, EC 4.1.2.13). Catalysed by fructose-bisphosphate aldolase, class II: fbaA (FJR48_08875).

## Further reactions
* D-Ribose 5-phosphate <=> 5-Phospho-alpha-D-ribose 1-diphosphate. ATP + D-Ribose 5-phosphate <=> AMP + 5-Phospho-alpha-D-ribose 1-diphosphate (R01049, EC 2.7.6.1). Catalysed by ribose-phosphate pyrophosphokinase: FJR48_02100.
* D-Fructose 1,6-bisphosphate => D-Fructose 6-phosphate. D-Fructose 1,6-bisphosphate + H2O <=> D-Fructose 6-phosphate + Orthophosphate (R00762, EC 3.1.3.11). Catalysed by fructose-1,6-bisphosphatase I: FJR48_05920.
* alpha-D-Glucose 6-phosphate <=> beta-D-Fructose 6-phosphate (R02740, EC 5.3.1.9). Catalysed by glucose-6-phosphate isomerase: FJR48_03700.
* alpha-D-Ribose 1-phosphate <=> D-Ribose 5-phosphate (R01057, EC 5.4.2.2). Catalysed by phosphoglucomutase: FJR48_01215.

## Modules complete in this genome
* PRPP biosynthesis, ribose-5P => PRPP (M00005)
* Pentose phosphate pathway, non-oxidative phase, fructose-6P => ribose-5P (M00007)
